EMBL GEMs Desulfotomaculum alcoholivorax DSM 16058: Inorganic Ion Transport and Metabolism
Organism: Desulfotomaculum alcoholivorax DSM 16058
25 reactions and 16 genes.
The model file names no subsystems; reactions are grouped by the subsystem or pathway that their identifiers have in BiGG, VMH, KEGG or MetaCyc, so a group may be only a fragment of its pathway.

1. Chloride transport out via proton antiport (2:1) (periplasm) (CLt3_2pp)
   H+ [cytosol] + 2 Chloride [periplasm] -> 2 Chloride [cytosol] + H+ [periplasm]

2. Cuprous Oxidase (Cu+1) (CU1Opp), EC 1.16.3
   4 Cu+ + 4 H+ + O2 -> 4 Cu2+ + 2 H2O  (periplasm)
   Genes: WP_081411093.1

3. Copper transport in via permease (no H+) (CU2tpp)
   Cu2+ [periplasm] -> Cu2+ [cytosol]
   Genes: WP_027364292.1

4. Magnesium (Mg+2) ABC transporter (ubtake, periplasm) (MG2uabcpp), EC 3.6.3.2
   ATP [cytosol] + H2O [cytosol] + Magnesium [periplasm] -> ADP [cytosol] + H+ [cytosol] + Magnesium [cytosol] + Phosphate [cytosol]
   Genes: WP_027364336.1

5. Sodium transport out via proton antiport (cytoplasm to periplasm) (NAt3pp)
   Sodium [cytosol] + H+ [periplasm] -> H+ [cytosol] + Sodium [periplasm]
   Genes: WP_027365473.1 or WP_034629951.1

6. Ammonia reversible transport (periplasm) (NH4tpp)
   Ammonium [periplasm] <-> Ammonium [cytosol]
   Genes: WP_027365597.1 (can also be spontaneous)

7. Nickle (Ni+2) transport out via proton antiport (periplasm) (NI2t3pp)
   Nickel [cytosol] + H+ [periplasm] -> H+ [cytosol] + Nickel [periplasm]
   Genes: WP_051273203.1 or WP_051273279.1

8. O2 transport via diffusion (periplasm) (O2tpp)
   O2 [periplasm] <-> O2 [cytosol]
   Genes: none (spontaneous)

9. Sulfate transport in via proton symport (periplasm to cytoplasm) (SO4t2pp)
   H+ [periplasm] + Sulfate [periplasm] -> H+ [cytosol] + Sulfate [cytosol]

10. Cadmium (Cd+2) transport out via proton antiport (periplasm) (CD2t3pp)
   Cadmium [cytosol] + H+ [periplasm] -> H+ [cytosol] + Cadmium [periplasm]
   Genes: WP_051273203.1 or WP_051273279.1

11. Cadmium (+2) transport in via permease (no H+) (CD2tpp)
   Cadmium [periplasm] -> Cadmium [cytosol]
   Genes: WP_027364292.1

12. Cobalt (Co+2) transport out via proton antiport (periplasm) (COBALT2t3pp)
   Co2+ [cytosol] + H+ [periplasm] -> H+ [cytosol] + Co2+ [periplasm]
   Genes: WP_051273203.1 or WP_051273279.1

13. Cobalt transport in via permease (no H+) (COBALT2tpp)
   Co2+ [periplasm] -> Co2+ [cytosol]
   Genes: WP_027364292.1

14. Iron (II) transport via ABC system (periplasm) (FE2abcpp)
   ATP [cytosol] + H2O [cytosol] + Fe2+ [periplasm] -> ADP [cytosol] + Fe2+ [cytosol] + H+ [cytosol] + Phosphate [cytosol]
   Genes: WP_027366196.1

15. Iron (Fe+2) transport out via proton antiport (periplasm) (FE2t3pp)
   Fe2+ [cytosol] + H+ [periplasm] -> H+ [cytosol] + Fe2+ [periplasm]
   Genes: WP_051273203.1

16. Iron (+2) transport in via permease (no H+) (FE2tpp)
   Fe2+ [periplasm] -> Fe2+ [cytosol]
   Genes: WP_027364292.1

17. Ferroxidase (FEROpp), EC 1.16.3.1
   4 Fe2+ + 4 H+ + O2 -> 4 Fe3+ + 2 H2O  (periplasm)
   Genes: WP_081411093.1

18. Potassium transport in via proton symport (periplasm) (Kt2pp)
   H+ [periplasm] + Potassium [periplasm] -> H+ [cytosol] + Potassium [cytosol]
   Genes: WP_027364593.1 or WP_034629970.1

19. Potassium transport out via proton antiport (periplasm) (Kt3pp)
   Potassium [cytosol] + H+ [periplasm] -> H+ [cytosol] + Potassium [periplasm]
   Genes: WP_027365473.1 or WP_051273134.1

20. Manganese (Mn+2) transport out via proton antiport (periplasm) (MN2t3pp)
   Mn2+ [cytosol] + H+ [periplasm] -> H+ [cytosol] + Mn2+ [periplasm]
   Genes: WP_051273203.1 or WP_051273279.1

21. Manganese transport in via permease (no H+) (MN2tpp)
   Mn2+ [periplasm] -> Mn2+ [cytosol]
   Genes: WP_027364292.1

22. Zinc (Zn+2) ABC transporter, efflux (periplasm) (ZN2abcpp), EC 3.6.3.5
   ATP [cytosol] + H2O [cytosol] + Zinc [cytosol] -> ADP [cytosol] + H+ [cytosol] + Phosphate [cytosol] + Zinc [periplasm]
   Genes: WP_027365062.1

23. Zinc transport in via permease (no H+) (ZN2tpp)
   Zinc [periplasm] -> Zinc [cytosol]
   Genes: WP_027364292.1

24. Zinc (Zn+2) transport out via proton antiport (periplasm) (ZN2t3pp)
   Zinc [cytosol] + H+ [periplasm] -> H+ [cytosol] + Zinc [periplasm]
   Genes: WP_051273203.1 or WP_051273279.1

25. Zinc (Zn+2) transport via ABC system (periplasm) (ZNabcpp), EC 3.6.3.5
   ATP [cytosol] + H2O [cytosol] + Zinc [periplasm] -> ADP [cytosol] + H+ [cytosol] + Phosphate [cytosol] + Zinc [cytosol]
   Genes: WP_027365762.1 and WP_034630955.1 and WP_081411057.1

Genes: WP_051273203.1, WP_051273279.1, WP_027364292.1, WP_081411093.1, WP_027366196.1, WP_027364593.1, WP_034629970.1, WP_027365473.1, WP_051273134.1, WP_027364336.1, WP_034629951.1, WP_027365597.1, WP_027365062.1, WP_027365762.1, WP_034630955.1, WP_081411057.1